Organism: Desulfurella acetivorans A63, genome GCA_000517565.1 (Campylobacterota); 6 of 10 orthologous groups of one pathway present.

- AceF, Pyruvate/2-oxoglutarate dehydrogenase complex, dihydrolipoamide acyltransferase (E2) component (COG0508; EC 2.3.1.12): DESACE_06320 (AHF97243.1, 217 aa)
- PorA, Pyruvate:ferredoxin oxidoreductase or related 2-oxoacid:ferredoxin oxidoreductase, alpha subunit (COG0674; EC 1.2.7.1): DESACE_01540 (AHF96644.1, 372 aa), DESACE_03305 (AHF96883.1, 561 aa), DESACE_05235 (AHF97112.1, 380 aa), DESACE_09305 (AHF97587.1, 1177 aa)
- PorB, Pyruvate:ferredoxin oxidoreductase or related 2-oxoacid:ferredoxin oxidoreductase, beta subunit (COG1013; EC 1.2.7.1): DESACE_01535 (AHF96643.1, 286 aa), DESACE_03300 (AHF96882.1, 288 aa), DESACE_05230 (AHF97111.1, 273 aa), DESACE_09305 (AHF97587.1, 1177 aa)
- PorG, Pyruvate:ferredoxin oxidoreductase or related 2-oxoacid:ferredoxin oxidoreductase, gamma subunit (COG1014; EC 1.2.7.1): DESACE_01175 (AHF96596.1, 186 aa), DESACE_01545 (AHF96645.1, 176 aa), DESACE_03305 (AHF96883.1, 561 aa), DESACE_05225 (AHF97110.1, 188 aa), DESACE_08770 (AHF97527.1, 143 aa), DESACE_09305 (AHF97587.1, 1177 aa)
- PorD, Pyruvate:ferredoxin oxidoreductase or related 2-oxoacid:ferredoxin oxidoreductase, delta subunit (COG1144; EC 1.2.7.1): DESACE_03920 (AHF96951.1, 108 aa)
- PflD, Pyruvate-formate lyase (COG1882; EC 2.3.1.54): DESACE_04125 (AHF96979.1, 801 aa)
Not found in this genome: AcoB (COG0022), AcoA (COG1071), AceE (COG2609), PDC1 (COG3961)

Pathway or system: Pyruvate oxidation.
